Sulfur metabolism in Halovivax ruber (strain DSM 18193 / JCM 13892 / XH-70)
Subsystem of Path2Models BMID000000142256, a genome-scale metabolic model of Halovivax ruber (strain DSM 18193 / JCM 13892 / XH-70). It holds 2 reactions and 3 genes.
The model assigns no subsystems; reactions are grouped by the KEGG pathway of their KEGG reaction, so a group may be only a fragment of its pathway. Arrows are two-way because the pipeline did not curate directions.

- acetate + L-cysteine zwitterion ⇌ O-acetyl-L-serine zwitterion + hydrogen sulfide in the intracellular. O3-acetyl-L-serine:hydrogen-sulfide 2-amino-2-carboxyethyltransferase (EC 2.5.1.47, 2.5.1.49, 2.5.1.65, 4.2.99.8), encoded by HALRU_RS04175 or HALRU_RS07095. KEGG R00897.
- H(+) + thioredoxin disulfide + adenosine 3',5'-bisphosphate + HSO(3)(-) ⇌ thioredoxin + 3'-phosphoadenosine-5'-phosphosulfate in the intracellular. adenosine 3',5'-bisphosphate,sulfite:oxidized-thioredoxin oxidoreductase (3'-phosphoadenosine-5'-phosphosulfate -forming) (EC 1.8.4.8), encoded by HALRU_RS08885. KEGG R02021.